Organism: Pseudomonas mangiferae. Proteins placed by automatic annotation (unreviewed entries).

Sub-pathway: carbamoyl phosphate from L-arginine
Step 1 of 2: arginine deiminase (EC 3.5.3.6). Genes: arcA (FM069_09425, A0A553H0N0)
  L-arginine + H2O = L-citrulline + NH4(+) [RHEA:19597]

Pathway: L-arginine degradation via ADI pathway (amino-acid degradation) in Pseudomonas mangiferae.
